Pathway: Toluene degradation - Acidothermus cellulolyticus
KEGG pathway ace00623
Organism: Acidothermus cellulolyticus (Prokaryotes > Bacteria > Actinomycetota > Acidothermus)
Projected from a reference pathway through KEGG orthologs, so not all of it need apply to this organism.
Class: Metabolism > Xenobiotics biodegradation and metabolism

## Reactions
* 3-Chloro-2-methyldienelactone => 3-Chloro-2-methylmaleylacetate. 3-Chloro-2-methyldienelactone + H2O <=> 3-Chloro-2-methylmaleylacetate (R09220, EC 3.1.1.45). Catalysed by carboxymethylenebutenolidase: Acel_1423, Acel_1445.
* 2-Chloro-5-methyl-cis-dienelactone => 2-Chloro-5-methylmaleylacetate. 2-Chloro-5-methyl-cis-dienelactone + H2O <=> 2-Chloro-5-methylmaleylacetate (R09222, EC 3.1.1.45). Catalysed by carboxymethylenebutenolidase: Acel_1423, Acel_1445.
